EMBL GEMs Acetobacter orientalis 21F 2: Inorganic Ion Transport and Metabolism
Organism: Acetobacter orientalis 21F 2
35 reactions and 27 genes.
The model file names no subsystems; reactions are grouped by the subsystem or pathway that their identifiers have in BiGG, VMH, KEGG or MetaCyc, so a group may be only a fragment of its pathway.

1. Calcium / sodium antiporter (1:1)
   Calcium [cytosol] + Sodium [periplasm] ⇌ Sodium [cytosol] + Calcium [periplasm]

2. Chloride transport out via proton antiport (2:1) (periplasm)
   H+ [cytosol] + 2 Chloride [periplasm] → 2 Chloride [cytosol] + H+ [periplasm]
   Genes: ACZKOO_RS04630 [WP_048839843_1] or WP_048840625.1

3. Cuprous Oxidase (Cu+1), EC 1.16.3
   4 Cu+ + 4 H+ + O2 → 4 Cu2+ + 2 H2O  (periplasm)
   Genes: WP_048841427.1

4. Copper transport in via permease (no H+)
   Cu2+ [periplasm] → Cu2+ [cytosol]

5. Copper (Cu+2) ABC transporter (periplasm), EC 3.6.3.4
   ATP [cytosol] + Cu2+ [cytosol] + H2O [cytosol] → ADP [cytosol] + H+ [cytosol] + Phosphate [cytosol] + Cu2+ [periplasm]
   Genes: WP_048841289.1

6. FMNH2-dependent monooxygenase, EC 1.14.14.5
   Reduced FMN + Isethionic acid + O2 → FMN + Glycolaldehyde + H+ + H2O + Sulfite  (cytosol)
   Genes: WP_048841558.1

7. FMNH2-dependent monooxygenase (methanesulfonate), EC 1.14.14.5
   Reduced FMN + Methanesulfonate + O2 → Formaldehyde + FMN + H+ + H2O + Sulfite  (cytosol)
   Genes: WP_048841558.1

8. FMNH2-dependent monooxygenase (ethanesulfonate)
   Ethanesulfonate + Reduced FMN + O2 → Acetaldehyde + FMN + H+ + H2O + Sulfite  (cytosol)
   Genes: WP_048841558.1

9. FMNH2-dependent monooxygenase (butanesulfonate), EC 1.14.14.5
   Butanesulfonate + Reduced FMN + O2 → Butanal + FMN + H+ + H2O + Sulfite  (cytosol)
   Genes: WP_048841558.1

10. FMNH2-dependent monooxygenase (sulfoacetate)
   Reduced FMN + O2 + Sulfoacetate → FMN + Glyoxylate + H+ + H2O + Sulfite  (cytosol)
   Genes: WP_048841558.1

11. Fe-enterobactin transport via ABC system (periplasm), EC 3.6.3.34
   ATP [cytosol] + H2O [cytosol] + Fe-enterobactin [periplasm] → ADP [cytosol] + Fe-enterobactin [cytosol] + H+ [cytosol] + Phosphate [cytosol]

12. Fe-enterobactin reduction (Fe(III)-unloading)
   FADH2 + 2 Fe-enterobactin → 2 Enterochelin + FAD + 2 Fe2+ + 2 H+  (cytosol)

13. Iron (Fe+2) transport out via proton antiport (periplasm)
   Fe2+ [cytosol] + H+ [periplasm] → H+ [cytosol] + Fe2+ [periplasm]
   Genes: WP_048839844.1

14. Iron (II) transport via ABC system (periplasm)
   ATP [cytosol] + H2O [cytosol] + Fe2+ [periplasm] → ADP [cytosol] + Fe2+ [cytosol] + H+ [cytosol] + Phosphate [cytosol]
   Genes: obgE [WP_048840968_1] or WP_048841433.1

15. Ferroxidase, EC 1.16.3.1
   4 Fe2+ + 4 H+ + O2 → 4 Fe3+ + 2 H2O  (periplasm)
   Genes: WP_048841427.1

16. Enterochelin transport (secretion periplasm)
   Enterochelin [periplasm] + H+ [periplasm] → H+ [cytosol] + Enterochelin [extracellular space]
   Genes: WP_048840722.1 or WP_048842293.1

17. Magnesium (+2) transport in via diffusion
   Magnesium [periplasm] → Magnesium [cytosol]
   Genes: ACZKOO_RS06120 [WP_048842300_1]

18. Manganese (Mn+2) transport out via proton antiport (periplasm)
   Mn2+ [cytosol] + H+ [periplasm] → H+ [cytosol] + Mn2+ [periplasm]
   Genes: WP_048839844.1 or WP_084594292.1

19. Molybdate transport via ABC system (periplasm), EC 3.6.3.29
   ATP [cytosol] + H2O [cytosol] + Molybdate [periplasm] → ADP [cytosol] + H+ [cytosol] + Molybdate [cytosol] + Phosphate [cytosol]
   Genes: WP_048841743.1 and WP_048841744.1 and WP_048841745.1 and WP_048842200.1

20. Sodium transport out via proton antiport (cytoplasm to periplasm)
   Sodium [cytosol] + H+ [periplasm] → H+ [cytosol] + Sodium [periplasm]
   Genes: WP_048840816.1 or WP_048841319.1 or WP_048841377.1 or WP_048841883.1

21. Ammonia reversible transport (periplasm)
   Ammonium [periplasm] ⇌ Ammonium [cytosol]
   Genes: ACZKOO_RS11550 [WP_084594318_1] (can also be spontaneous)

22. O2 transport via diffusion (periplasm)
   O2 [periplasm] ⇌ O2 [cytosol]
   Genes: none (spontaneous)

23. Phosphate reversible transport via symport (periplasm)
   H+ [periplasm] + Phosphate [periplasm] ⇌ H+ [cytosol] + Phosphate [cytosol]
   Genes: WP_048839795.1 or WP_048840613.1

24. Phosphate transport via ABC system (uptake, periplasm), EC 3.6.3.27
   ATP [cytosol] + H2O [cytosol] + Phosphate [periplasm] → ADP [cytosol] + H+ [cytosol] + 2 Phosphate [cytosol]
   Genes: pstA [WP_048840357_1] and pstC [WP_048840358_1] and WP_048842293.1 and WP_084594335.1

25. Sulfate transport via ABC system (periplasm), EC 3.6.3.25
   ATP [cytosol] + H2O [cytosol] + Sulfate [periplasm] → ADP [cytosol] + H+ [cytosol] + Phosphate [cytosol] + Sulfate [cytosol]
   Genes: WP_048841743.1 and WP_048841744.1 and WP_048841745.1 and WP_048842200.1

26. Thiosulfate transport via ABC system (periplasm), EC 3.6.3.25
   ATP [cytosol] + H2O [cytosol] + Thiosulfate [periplasm] → ADP [cytosol] + H+ [cytosol] + Phosphate [cytosol] + Thiosulfate [cytosol]
   Genes: WP_048841743.1 and WP_048841744.1 and WP_048841745.1 and WP_048842200.1

27. Zinc (Zn+2) transport out via proton antiport (periplasm)
   Zinc [cytosol] + H+ [periplasm] → H+ [cytosol] + Zinc [periplasm]
   Genes: WP_048839844.1 or WP_084594292.1

28. Cadmium (Cd+2) transport out via proton antiport (periplasm)
   Cadmium [cytosol] + H+ [periplasm] → H+ [cytosol] + Cadmium [periplasm]
   Genes: WP_048839844.1 or WP_084594292.1

29. Cadmium (+2) transport in via permease (no H+)
   Cadmium [periplasm] → Cadmium [cytosol]

30. Cobalt (Co+2) transport out via proton antiport (periplasm)
   Co2+ [cytosol] + H+ [periplasm] → H+ [cytosol] + Co2+ [periplasm]
   Genes: WP_048839844.1 or WP_084594292.1

31. Cobalt transport in via permease (no H+)
   Co2+ [periplasm] → Co2+ [cytosol]
   Genes: ACZKOO_RS06120 [WP_048842300_1]

32. Potassium transport in via proton symport (periplasm)
   H+ [periplasm] + Potassium [periplasm] → H+ [cytosol] + Potassium [cytosol]
   Genes: WP_048840629.1

33. Potassium transport out via proton antiport (periplasm)
   Potassium [cytosol] + H+ [periplasm] → H+ [cytosol] + Potassium [periplasm]
   Genes: WP_048840816.1

34. Nickle (Ni+2) transport out via proton antiport (periplasm)
   Nickel [cytosol] + H+ [periplasm] → H+ [cytosol] + Nickel [periplasm]
   Genes: WP_048839844.1 or WP_084594292.1

35. Nickel (+2) transport in via permease (no H+)
   Nickel [periplasm] → Nickel [cytosol]
   Genes: ACZKOO_RS06120 [WP_048842300_1]